Organism: Actinidia chinensis
Source: MapMan bin assignment (PLAZA 5.0)

Genes assigned to this bin (4):
Actinidia29030, Actinidia11506, Actinidia00377, Actinidia34771

MapMan bin: Vesicle trafficking > post-Golgi trafficking > vacuolar protein sorting > lytic vacuole sorting receptor (VSR)
Identifier: 22.3.3.1
Parent bin: Vesicle trafficking > post-Golgi trafficking > vacuolar protein sorting
